Carbohydrate-active enzymes of one genome, by CAZy family (locus or protein name [GenBank protein]).
Glycoside Hydrolases (GH) in 35 proteins; GlycosylTransferases (GT) in 46 proteins; Carbohydrate-Binding Modules (CBM) in 1 proteins

GH1 (1): GBA63_13125 [QIN83472.1]
GH3 (1): GBA63_12760 [QIN83408.1]
GH4 (3): GBA63_13185 (MelA) [QIN85178.1]; GBA63_13180 (MelA) [QIN83480.1]; GBA63_02105 [QIN81551.1]
GH5 (1): GBA63_03140 (fragment) [QIN81742.1]
GH13 (2): GBA63_13420 [QIN83521.1]; GBA63_18595 (fragment) [QIN84426.1]
GH15 (2): GBA63_05485 [QIN82159.1]; GBA63_09375 [QIN82837.1]
GH16 (3): GBA63_05620 [QIN82182.1]; GBA63_00445 [QIN81255.1]; GBA63_05625 [QIN82183.1]
GH23 (2): GBA63_12935 [QIN83439.1]; GBA63_21660 [QIN85515.1]
GH29 (1): GBA63_17015 [QIN84156.1]
GH31 (2): GBA63_04335 [QIN81957.1]; GBA63_04680 [QIN82013.1]
GH38 (2): GBA63_14770 (fragment) [QIN83755.1]; GBA63_13395 [QIN83516.1]
GH42 (1): GBA63_13155 [QIN83477.1]
GH51 (1): GBA63_13050 [QIN83459.1]
GH63 (4): GBA63_11750 [QIN83240.1]; GBA63_13205 [QIN83484.1]; GBA63_18785 [QIN85277.1]; GBA63_08790 [QIN82731.1]
GH65 (1): GBA63_05735 [QIN82202.1]
GH73 (1): GBA63_05765 [QIN82207.1]
GH78 (1): GBA63_01865 [QIN81509.1]
GH127 (1): GBA63_13045 [QIN83458.1]
GH151 (1): GBA63_17010 [QIN84155.1]
GH172 (1): GBA63_16980 [QIN84150.1]
GHnc (2): GBA63_21615 [QIN85328.1]; GBA63_19675 [QIN84620.1]
GT1 (3): GBA63_07435 [QIN82495.1]; GBA63_22655 [QIN85501.1]; GBA63_05805 [QIN82214.1]
GT2 (12): GBA63_08505 [QIN82681.1]; GBA63_09830 [QIN82911.1]; GBA63_17380 [QIN84227.1]; GBA63_02450 [QIN81614.1]; GBA63_06170 [QIN82283.1]; GBA63_08765 [QIN82726.1]; GBA63_17345 [QIN84221.1]; GBA63_01220 [QIN81398.1]; GBA63_13715 [QIN83574.1]; GBA63_17375 [QIN84226.1]; GBA63_03655 [QIN81835.1]; GBA63_15750 [QIN83936.1]
GT4 (13): GBA63_07425 [QIN82493.1]; GBA63_05550 [QIN85043.1]; GBA63_07680 [QIN82534.1]; GBA63_17340 [QIN84220.1]; GBA63_18295 [QIN85267.1]; GBA63_09545 [QIN82865.1]; GBA63_11280 [QIN83158.1]; GBA63_16795 [QIN84118.1]; GBA63_07430 [QIN82494.1]; GBA63_13765 [QIN83584.1]; GBA63_11285 [QIN83159.1]; GBA63_18845 [QIN84469.1]; GBA63_05610 [QIN82180.1]
GT5+GH57 (1): GBA63_03640 [QIN81833.1]
GT20 (1): GBA63_16790 [QIN84117.1]
GT26 (2): GBA63_03070 [QIN81729.1]; GBA63_18290 [QIN84372.1]
GT28 (1): GBA63_10755 [QIN83076.1]
GT39 (1): GBA63_04360 [QIN81962.1]
GT51 (3): GBA63_08400 [QIN82662.1]; GBA63_05265 [QIN82120.1]; GBA63_09615 [QIN82876.1]
GT81 (1): GBA63_05245 [QIN82116.1]
GT117 (2): GBA63_01210 [QIN81396.1]; GBA63_15375 [QIN83864.1]
GT119 (3): GBA63_10760 [QIN83077.1]; GBA63_00145 [QIN81201.1]; GBA63_10990 (fragment) [QIN83111.1]
GT121 (1): GBA63_18300 [QIN84373.1]
GTnc (2): GBA63_03065 [QIN81728.1]; GBA63_17255 [QIN84203.1]
CBM50 (1): GBA63_21145 [QIN84868.1]

Name of this entry: Rubrobacter tropicus SCSIO 52909.